Pyrimidine degradation in Pseudocnuella soli 17J28-1

Genome GCF_004347775.1 (Bacteroidota); 6 of 7 orthologous groups present.

- SsuD, Pyrimidine monooxygenase RutA (COG2141; EC 1.14.99.46): EPD17_RS01225 (WP_240040700.1, 383 aa), EPD17_RS07855 (WP_132053227.1, 336 aa), EPD17_RS11395 (WP_132054318.1, 322 aa)
  (1) uracil + FMNH2 + NADH + O2 = (Z)-3-ureidoacrylate + FMN + NAD(+) + H2O + H(+). (2) thymine + FMNH2 + NADH + O2 = (Z)-2-methylureidoacrylate + FMN + NAD(+) + H2O + H(+)
- PncA, Ureidoacrylate amidohydrolase (COG1335; EC 3.5.1.110): EPD17_RS12690 (WP_132054733.1, 201 aa)
  (1) (Z)-3-ureidoacrylate + H2O + H(+) = (Z)-3-aminoacrylate + NH4(+) + CO2. (2) (Z)-2-methylureidoacrylate + H2O + H(+) = (Z)-2-methylaminoacrylate + NH4(+) + CO2
- RidA, Enamine deaminase RidA (COG0251; EC 3.5.99.10): EPD17_RS01745 (WP_204743258.1, 147 aa), EPD17_RS02525 (WP_132051510.1, 129 aa), EPD17_RS05400 (WP_132052402.1, 126 aa), EPD17_RS10845 (WP_240040592.1, 134 aa)
  (1) 2-iminobutanoate + H2O = 2-oxobutanoate + NH4(+). (2) 2-iminopropanoate + H2O = pyruvate + NH4(+)
- NfnB, Malonic semialdehyde reductase (COG0778; EC 1.1.1.298): EPD17_RS12125 (WP_132054548.1, 210 aa)
  3-hydroxypropanoate + NADP(+) = 3-oxopropanoate + NADPH + H(+)
- YdfG, 3-hydroxy acid dehydrogenase (COG4221; 1.1.1.298;EC 1.1.1.381): EPD17_RS17885 (WP_132055884.1, 252 aa)
  3-hydroxypropanoate + NADP(+) = 3-oxopropanoate + NADPH + H(+); L-allo-threonine + NADP(+) = aminoacetone + CO2 + NADPH
- RutF, NADH-flavin reductase (COG1853; EC 1.5.1.42): EPD17_RS02410 (WP_132051466.1, 293 aa)
  FMNH2 + NAD(+) = FMN + NADH + 2 H(+)
Not found in this genome: UraA (COG2233)
